Biosynthesis of unsaturated fatty acids - Mycolicibacterium mageritense
KEGG pathway mmat01040
Organism: Mycolicibacterium mageritense (Prokaryotes > Bacteria > Actinomycetota > Mycolicibacterium)
Projected from a reference pathway through KEGG orthologs, so not all of it need apply to this organism.
Class: Metabolism > Lipid metabolism

## Reactions
(6Z,9Z,12Z,15Z,18Z,21Z)-Tetracosahexaenoyl-CoA => (2E,6Z,9Z,12Z,15Z,18Z,21Z)-Tetracosaheptaenoyl-CoA. (6Z,9Z,12Z,15Z,18Z,21Z)-Tetracosahexaenoyl-CoA + Oxygen <=> (2E,6Z,9Z,12Z,15Z,18Z,21Z)-Tetracosaheptaenoyl-CoA + Hydrogen peroxide (R07934, EC 1.3.3.6). Catalysed by acyl-CoA oxidase: MMAGJ_75050.
(6Z,9Z,12Z,15Z,18Z)-Tetracosapentaenoyl-CoA => (2E,6Z,9Z,12Z,15Z,18Z)-Tetracosahexaenoyl-CoA. (6Z,9Z,12Z,15Z,18Z)-Tetracosapentaenoyl-CoA + Oxygen <=> (2E,6Z,9Z,12Z,15Z,18Z)-Tetracosahexaenoyl-CoA + Hydrogen peroxide (R07950, EC 1.3.3.6). Catalysed by acyl-CoA oxidase: MMAGJ_75050.
Links Stearoyl-CoA and Oleoyl-CoA. Stearoyl-CoA + NADPH + H+ + Oxygen <=> Oleoyl-CoA + NADP+ + 2 H2O (R12048, EC 1.14.19.-). Catalysed by NADPH-dependent stearoyl-CoA 9-desaturase: MMAGJ_40640.
